Apoptosis - Gracilinanus agilis (agile gracile opossum)
KEGG pathway gas04210
Organism: Gracilinanus agilis (agile gracile opossum) (Eukaryotes > Animals > Mammals > Didelphimorphia)
Derived from the reference map by orthology, which does not show that the pathway is active here.
Class: Cellular Processes > Cell growth and death

Apoptosis is a genetically programmed process for the elimination of damaged or redundant cells by activation of caspases (aspartate-specific cysteine proteases). The onset of apoptosis is controlled by numerous interrelating processes. The 'extrinsic' pathway involves stimulation of members of the tumor necrosis factor (TNF) receptor subfamily, such as TNFRI, CD95/Fas or TRAILR (death receptors), located at the cell surface, by their specific ligands, such as TNF-alpha, FasL or TRAIL, respectively. The 'intrinsic' pathway is activated mainly by non-receptor stimuli, such as DNA damage, ER stress, metabolic stress, UV radiation or growth-factor deprivation. The central event in the 'intrinsic' pathway is the mitochondrial outer membrane permeabilization (MOMP), which leads to the release of cytochrome c. These two pathways converge at the level of effector caspases, such as caspase-3 and caspase-7. The third major pathway is initiated by the constituents of cytotoxic granules (e.g. Perforin and Granzyme B) that are released by CTLs (cytotoxic T-cells) and NK (natural killer) cells. Granzyme B, similarly to the caspases, cleaves its substrates after aspartic acid residues, suggesting that this protease has the ability to activate members of the caspase family directly. It is the balance between the pro-apoptotic and anti-apoptotic signals that eventually determines whether cells will undergo apoptosis, survive or proliferate. TNF family of ligands activates anti-apoptotic or cell-survival signals as well as apoptotic signals. NGF and Interleukin-3 promotes the survival, proliferation and differentiation of neurons or hematopoietic cells, respectively. Withdrawal of these growth factors leads to cell death, as described above.

[Interactions and regulation (reference wiring, genes placed by orthology)]
TNFRSF10A activates FADD.
FADD activates 123240075 [CASP8]/123242697 [CASP8] and CASP10.
CASP10 activates BID.
123240075 [CASP8]/123242697 [CASP8] activates CASP6, CASP3 group (CASP3, 123232391 [CASP3], 123251883 [CASP3], 123252074 [CASP3], 123255551 [CASP3]), CASP7/123254583 [CASP7] and BID.
CASP6 inhibits LMNA/LMNB1/LMNB2 and ACTB group (ACTB, ACTG1, 123232980 [ACTB_G1], 123234757 [ACTB_G1], 123234907 [ACTB_G1], 123242607 [ACTB_G1], 123243855 [ACTB_G1], 123243954 [ACTB_G1], 123244269 [ACTB_G1], 123247581 [ACTB_G1], 123251262 [ACTB_G1]).
CASP7/123254583 [CASP7] inhibits PARP1 group (PARP1, PARP2, PARP4, PARP3) and ACTB group.
CASP3 group inhibits SPTAN1, PARP1 group, DFFA and ACTB group.
DAXX activates MAP3K5.
MAP3K5 activates MAPK9/MAPK8/MAPK10 by phosphorylation.
MAPK9/MAPK8/MAPK10 inhibits BCL2L1 and BCL2 by phosphorylation.
MAPK9/MAPK8/MAPK10 activates BID.
MAPK9/MAPK8/MAPK10 activates BAD, JUN and FOS by phosphorylation.
BAD inhibits BCL2.
BCL2 inhibits BAX and BAK1.
BCL2L1 inhibits BAX and BAK1.
FOS induces expression of TP53, FASLG and BCL2L11.
JUN induces expression of TP53, FASLG and BCL2L11.
CFLAR inhibits 123240075 [CASP8]/123242697 [CASP8] and CASP10.
The complex of TRAF2 + ERN1 activates MAP3K5.
EIF2AK3 phosphorylates EIF2S1.
EIF2S1 activates ATF4.
ATF4 induces expression of DDIT3.
DDIT3 indirectly inhibits BCL2L1 and BCL2.
Calcium cation activates CAPN1/CAPN2.
CAPN1/CAPN2 activates 123239005 [CASP12]/123241351 [CASP12].
123239005 [CASP12]/123241351 [CASP12] activates CASP3 group and CASP7/123254583 [CASP7].
NOL3 represses expression of 123240075 [CASP8]/123242697 [CASP8].
123235914 [GZMB] inhibits TUBA4A group (TUBA4A, TUBA1C, TUBA8, 123242747 [TUBA], 123243940 [TUBA], 123245653 [TUBA], 123245751 [TUBA], 123250341 [TUBA], 123254937 [TUBA]), MCL1, LMNA/LMNB1/LMNB2, PARP1 group and DFFA.
123235914 [GZMB] activates CASP3 group, CASP7/123254583 [CASP7], 123240075 [CASP8]/123242697 [CASP8] and BID.
TNF activates TNFRSF1A.
TNFRSF1A activates the complex of FADD + TRADD and the complex of TRAF2 + RIPK1 + TRADD.
The complex of FADD + TRADD activates 123240075 [CASP8]/123242697 [CASP8] and CASP10.
TRAF2 activates DAB2IP and MAP3K14.
DAB2IP activates MAP3K5.
MAP3K14 activates CHUK/IKBKB/IKBKG by phosphorylation.
CHUK/IKBKB/IKBKG phosphorylates NFKBIA.
NFKBIA dissociates from NFKB1/RELA.
NFKB1/RELA induces expression of PTPN13, CFLAR, XIAP group (XIAP, BIRC5, 123238988 [BIRC2_3], 123240870 [BIRC2_3], 123231659 [BIRC5]), GADD45B/GADD45G/GADD45A, TRAF1/TRAF2, BCL2L1 and BCL2A1.
The complex of CASP2 + PIDD1 activates BID.
CTSB group (CTSB, CTSF, CTSH, CTSK, CTSO, CTSS, CTSW, CTSZ, 123238811 [CTSC], 123238812 [CTSC], 123238813 [CTSC], 123252850 [CTSD], 123254360 [CTSD], 123231298 [CTSL], 123231299 [CTSL], 123231300 [CTSL], 123235293 [CTSL], 123237346 [CTSL], 123237347 [CTSL], 123250639 [CTSL], 123254911 [CTSL], 123254913 [CTSL], 123253951 [CTSL2]) inhibits BCL2L1, BCL2 and XIAP group.
CTSB group activates BID.
XIAP group inhibits CASP9, CASP3 group and CASP7/123254583 [CASP7].
CASP9 inhibits PARP1 group.
CASP9 activates CASP6, CASP3 group and CASP7/123254583 [CASP7].
MCL1 inhibits BCL2L11.
BCL2L11 inhibits BCL2L1 and BCL2.
BCL2L11 activates BAX.
DIABLO inhibits XIAP group.
123247454 [SEPT4] inhibits XIAP group.
HTRA2 inhibits XIAP group.
ATM activates TP53 by phosphorylation.
TP53 induces expression of BAK1, BAX, PIDD1, BID, APAF1, TNFRSF10A and BBC3.
BBC3 inhibits BCL2 and BCL2L1.
123239227 [CYC]/123250609 [CYC] activates CASP9.
123239227 [CYC]/123250609 [CYC] binds APAF1.
APAF1 activates CASP9.
NGF activates NTRK1.
NTRK1 indirectly activates PIK3CD group (PIK3CD, PIK3CB, PIK3CA, PIK3R1, 123256513 [PIK3R1_2_3], 123256515 [PIK3R1_2_3]) and KRAS group (KRAS, NRAS, 123251828 [KRAS], 123232515 [NRAS]).
KRAS group activates RAF1.
RAF1 activates MAP2K1/MAP2K2 by phosphorylation.
MAP2K1/MAP2K2 activates MAPK3/MAPK1 by phosphorylation.
MAPK3/MAPK1 indirectly induces expression of BCL2.
PIK3CD group activates Phosphatidylinositol-3,4,5-trisphosphate.
Phosphatidylinositol-3,4,5-trisphosphate activates PDPK1/123244679 [PDPK1].
PDPK1/123244679 [PDPK1] activates AKT1/AKT2/AKT3 by phosphorylation.
AKT1/AKT2/AKT3 inhibits BAD by phosphorylation.
AKT1/AKT2/AKT3 activates CHUK/IKBKB/IKBKG by phosphorylation.
IL3RA/CSF2RB activates KRAS group.
IL3RA/CSF2RB indirectly activates PIK3CD group.

[Genes]
MAPK3 (123230857): mitogen-activated protein kinase 3 [K04371; EC 2.7.11.24]
123231298: procathepsin L-like [K01365; EC 3.4.22.15]
123231299: procathepsin L-like [K01365; EC 3.4.22.15]
123231300: procathepsin L-like [K01365; EC 3.4.22.15]
LMNB1 (123231347): lamin-B1 [K07611]
PDPK1 (123231496): 3-phosphoinositide-dependent protein kinase 1 [K06276; EC 2.7.11.1]
123231659: baculoviral IAP repeat-containing protein 5 [K08731]
GADD45B (123232226): growth arrest and DNA damage-inducible protein GADD45 beta [K04402]
LMNB2 (123232227): lamin-B2 [K07611]
DIABLO (123232344): diablo homolog, mitochondrial [K10522]
123232391: caspase-3-like [K02187; EC 3.4.22.56]
123232515: GTPase NRas-like [K07828]
123232980: actin, cytoplasmic type 5 [K05692]
EIF2AK3 (123233149): eukaryotic translation initiation factor 2-alpha kinase 3 [K08860; EC 2.7.11.1]
TRADD (123233277): tumor necrosis factor receptor type 1-associated DEATH domain protein [K03171]
TNFRSF10A (123233411): tumor necrosis factor receptor superfamily member 10A [K04722]
IKBKB (123233417): inhibitor of nuclear factor kappa-B kinase subunit beta [K07209; EC 2.7.11.10]
ACTB (123233915): actin, cytoplasmic 1 [K05692]
CTSH (123234217): pro-cathepsin H [K01366; EC 3.4.22.16]
NOL3 (123234652): nucleolar protein 3 [K28177]
123234757: actin, cytoplasmic 1-like isoform X1 [K05692]
123234907: actin, cytoplasmic 1-like [K05692]
123235293: procathepsin L-like [K01365; EC 3.4.22.15]
TRAF1 (123235384): TNF receptor-associated factor 1 [K03172]
NFKBIA (123235754): NF-kappa-B inhibitor alpha [K04734]
123235914: granzyme B-like [K01353; EC 3.4.21.79]
CHUK (123236476): inhibitor of nuclear factor kappa-B kinase subunit alpha [K04467; EC 2.7.11.10]
PRF1 (123236504): perforin-1 [K07818]
PIK3R1 (123236876): phosphatidylinositol 3-kinase regulatory subunit alpha isoform X1 [K02649]
BCL2L11 (123236931): bcl-2-like protein 11 [K16341]
CTSB (123237006): cathepsin B [K01363; EC 3.4.22.1]
CTSZ (123237156): cathepsin Z [K08568; EC 3.4.18.1]
TRAF2 (123237194): TNF receptor-associated factor 2 isoform X1 [K03173; EC 2.3.2.27]
ENDOG (123237242): endonuclease G, mitochondrial [K01173]
SPTAN1 (123237248): spectrin alpha chain, non-erythrocytic 1 isoform X1 [K06114]
123237346: procathepsin L-like [K01365; EC 3.4.22.15]
123237347: procathepsin L-like [K01365; EC 3.4.22.15]
DAB2IP (123237373): disabled homolog 2-interacting protein [K19901]
BCL2L1 (123237395): bcl-2-like protein 1 isoform X1 [K04570]
MAPK9 (123237465): mitogen-activated protein kinase 9 isoform X1 [K04440; EC 2.7.11.24]
AKT1 (123237620): RAC-alpha serine/threonine-protein kinase [K04456; EC 2.7.11.1]
EIF2S1 (123237723): eukaryotic translation initiation factor 2 subunit 1 [K03237]
FOS (123237804): proto-oncogene c-Fos [K04379]
PARP2 (123238006): poly [ADP-ribose] polymerase 2 isoform X1 [K28005; EC 2.4.2.30]
MAP2K1 (123238040): dual specificity mitogen-activated protein kinase kinase 1 [K04368; EC 2.7.12.2]
BCL2A1 (123238111): bcl-2-related protein A1 [K02162]
CASP7 (123238175): caspase-7 [K04397; EC 3.4.22.60]
BCL2 (123238254): apoptosis regulator Bcl-2 [K02161]
MAPK8 (123238271): mitogen-activated protein kinase 8 [K04440; EC 2.7.11.24]
123238811: dipeptidyl peptidase 1-like [K01275; EC 3.4.14.1]
123238812: dipeptidyl peptidase 1-like [K01275; EC 3.4.14.1]
123238813: dipeptidyl peptidase 1-like isoform X1 [K01275; EC 3.4.14.1]
123238988: baculoviral IAP repeat-containing protein 2/3 [K16060]
123239005: caspase 12 [K04741; EC 3.4.22.-]
123239227: cytochrome c [K08738]
RAF1 (123239466): RAF proto-oncogene serine/threonine-protein kinase isoform X1 [K04366; EC 2.7.11.1]
123240075: caspase-8-like [K04398; EC 3.4.22.61]
PIK3CD (123240288): phosphatidylinositol 4,5-bisphosphate 3-kinase catalytic subunit delta isoform [K00922; EC 2.7.1.153]
RIPK1 (123240537): receptor-interacting serine/threonine-protein kinase 1 [K02861; EC 2.7.11.1]
123240870: baculoviral IAP repeat-containing protein 2/3 [K16060]
CASP9 (123240973): caspase-9 [K04399; EC 3.4.22.62]
PARP4 (123241289): protein mono-ADP-ribosyltransferase PARP4 [K10798; EC 2.4.2.-]
123241351: caspase 12 [K04741; EC 3.4.22.-]
ATM (123241475): serine-protein kinase ATM isoform X1 [K04728; EC 2.7.11.1]
IL3RA (123241727): interleukin-3 receptor subunit alpha [K04737]
CASP10 (123241894): caspase-10 [K04400; EC 3.4.22.63]
TUBA4A (123241936): tubulin alpha-4A chain [K07374]
PIK3CB (123242322): phosphatidylinositol 4,5-bisphosphate 3-kinase catalytic subunit beta isoform isoform X1 [K00922; EC 2.7.1.153]
123242607: actin, cytoplasmic 2-like isoform X1 [K05692]
CFLAR (123242696): CASP8 and FADD-like apoptosis regulator [K04724]
123242697: caspase-8-like [K04398; EC 3.4.22.61]
123242747: tubulin alpha-1D chain [K07374]
PIK3CA (123242831): phosphatidylinositol 4,5-bisphosphate 3-kinase catalytic subunit alpha isoform [K00922; EC 2.7.1.153]
BAX (123242888): apoptosis regulator BAX isoform X1 [K02159]
AKT2 (123242998): RAC-beta serine/threonine-protein kinase isoform X1 [K04456; EC 2.7.11.1]
MAP2K2 (123243007): dual specificity mitogen-activated protein kinase kinase 2 [K04369; EC 2.7.12.2]
DFFB (123243063): DNA fragmentation factor subunit beta isoform X1 [K02311; EC 3.-.-.-]
DFFA (123243090): DNA fragmentation factor subunit alpha [K02310]
MAP3K14 (123243674): mitogen-activated protein kinase kinase kinase 14 [K04466; EC 2.7.11.25]
123243855: actin, cytoplasmic 2-like isoform X1 [K05692]
123243940: tubulin alpha-8 chain [K07374]
123243954: actin, cytoplasmic 2 isoform X1 [K05692]
BAK1 (123243961): bcl-2 homologous antagonist/killer [K14021]
PARP1 (123244130): poly [ADP-ribose] polymerase 1 isoform X1 [K24070; EC 2.4.2.30]
MCL1 (123244267): induced myeloid leukemia cell differentiation protein Mcl-1 isoform X1 [K02539]
123244269: actin, cytoplasmic 1-like isoform X1 [K05692]
CTSK (123244279): cathepsin K [K01371; EC 3.4.22.38]
CAPN2 (123244336): calpain-2 catalytic subunit isoform X1 [K03853; EC 3.4.22.53]
ACTG1 (123244479): actin, cytoplasmic 2 [K05692]
TP53 (123244534): cellular tumor antigen p53 [K04451]
123244679: 3-phosphoinositide-dependent protein kinase 1-like [K06276; EC 2.7.11.1]
TNF (123245100): tumor necrosis factor [K03156]
BIRC5 (123245520): baculoviral IAP repeat-containing protein 5 [K08731]
123245653: tubulin alpha-3 chain [K07374]
MAPK1 (123245714): mitogen-activated protein kinase 1 isoform X1 [K04371; EC 2.7.11.24]
123245751: tubulin alpha-3 chain [K07374]
FASLG (123245896): LOW QUALITY PROTEIN: tumor necrosis factor ligand superfamily member 6 [K04389]
NTRK1 (123246086): high affinity nerve growth factor receptor [K03176; EC 2.7.10.1]
LMNA (123246092): lamin [K12641]
ERN1 (123246200): serine/threonine-protein kinase/endoribonuclease IRE1 [K08852; EC 2.7.11.1, 3.1.26.-]
ITPR3 (123246373): inositol 1,4,5-trisphosphate receptor type 3 [K04960]
PARP3 (123246476): protein mono-ADP-ribosyltransferase PARP3 [K10798; EC 2.4.2.-]
ITPR1 (123247136): inositol 1,4,5-trisphosphate receptor type 1 [K04958]
NRAS (123247194): GTPase NRas [K07828]
NGF (123247200): beta-nerve growth factor [K02582]
CTSS (123247280): cathepsin S [K01368; EC 3.4.22.27]
AKT3 (123247425): RAC-gamma serine/threonine-protein kinase [K04456; EC 2.7.11.1]
123247454: septin-4 [K16943]
123247581: actin, cytoplasmic 1-like isoform X1 [K05692]
JUN (123247656): transcription factor AP-1 isoform X1 [K04448]
MAP3K5 (123247967): mitogen-activated protein kinase kinase kinase 5 [K04426; EC 2.7.11.25]
KRAS (123248684): GTPase KRas isoform X1 [K07827]
BID (123248687): BH3-interacting domain death agonist [K04726]
CASP2 (123249181): caspase-2 [K02186; EC 3.4.22.55]
TUBA1C (123249497): tubulin alpha-1C chain [K07374]
TUBA8 (123249504): tubulin alpha-8 chain [K07374]
ITPR2 (123250011): inositol 1,4,5-trisphosphate receptor type 2 [K04959]
CSF2RB (123250087): LOW QUALITY PROTEIN: cytokine receptor common subunit beta [K04738]
123250341: tubulin alpha-1B chain isoform X1 [K07374]
APAF1 (123250560): apoptotic protease-activating factor 1 isoform X1 [K02084]
123250609: cytochrome c [K08738]
TNFRSF1A (123250637): tumor necrosis factor receptor superfamily member 1A [K03158]
123250639: procathepsin L-like [K01365; EC 3.4.22.15]
DDIT3 (123250717): DNA damage-inducible transcript 3 protein [K04452]
ATF4 (123250763): cyclic AMP-dependent transcription factor ATF-4 [K04374]
CASP6 (123251010): caspase-6 [K04396; EC 3.4.22.59]
GADD45G (123251065): growth arrest and DNA damage-inducible protein GADD45 gamma [K04402]
CAPN1 (123251123): calpain-1 catalytic subunit [K01367; EC 3.4.22.52]
MAPK10 (123251179): mitogen-activated protein kinase 10 isoform X1 [K04440; EC 2.7.11.24]
HTRA2 (123251237): serine protease HTRA2, mitochondrial [K08669; EC 3.4.21.108]
123251262: LOW QUALITY PROTEIN: actin-like [K05692]
RELA (123251290): transcription factor p65 isoform X1 [K04735]
BAD (123251373): bcl2-associated agonist of cell death [K02158]
CTSW (123251562): cathepsin W [K08569; EC 3.4.22.-]
CASP3 (123251682): caspase-3 [K02187; EC 3.4.22.56]
123251828: GTPase KRas [K07827]
123251883: caspase-3-like [K02187; EC 3.4.22.56]
123252074: caspase-3-like [K02187; EC 3.4.22.56]
NFKB1 (123252239): nuclear factor NF-kappa-B p105 subunit [K02580]
CTSO (123252328): cathepsin O [K01374; EC 3.4.22.42]
CTSF (123252799): cathepsin F [K01373; EC 3.4.22.41]
123252850: collagen alpha-1(I) chain-like [K01379; EC 3.4.23.5]
PTPN13 (123253110): tyrosine-protein phosphatase non-receptor type 13 [K02374]
AIFM1 (123253350): apoptosis-inducing factor 1, mitochondrial [K04727; EC 1.-.-.-]
XIAP (123253493): E3 ubiquitin-protein ligase XIAP isoform X1 [K04725; EC 2.3.2.27]
IKBKG (123253779): NF-kappa-B essential modulator [K07210]
123253951: procathepsin L-like [K01375; EC 3.4.22.43]
123254360: cathepsin D-like [K01379; EC 3.4.23.5]
123254583: caspase-7-like [K04397; EC 3.4.22.60]
123254911: procathepsin L-like [K01365; EC 3.4.22.15]
123254913: procathepsin L-like [K01365; EC 3.4.22.15]
123254937: tubulin alpha-4A chain-like [K07374]
123255551: caspase-3-like [K02187; EC 3.4.22.56]
GADD45A (123255768): growth arrest and DNA damage-inducible protein GADD45 alpha isoform X1 [K04402]
DAXX (123256016): death domain-associated protein 6 [K02308]
BBC3 (123256076): bcl-2-binding component 3 isoform X1 [K10132]
PIDD1 (123256252): p53-induced death domain-containing protein 1 [K10130]
FADD (123256276): LOW QUALITY PROTEIN: FAS-associated death domain protein [K02373]
123256513: phosphoinositide-3-kinase regulatory subunit alpha/beta/delta [K02649]
123256515: phosphoinositide-3-kinase regulatory subunit alpha/beta/delta [K02649]

[Compounds on the reference map, across all species]
Hydrogen peroxide; Calcium cation; Sphingosine; Phosphatidylinositol-3,4,5-trisphosphate

[Related pathways]
MAPK signaling pathway; Calcium signaling pathway; NF-kappa B signaling pathway; p53 signaling pathway; Protein processing in endoplasmic reticulum; PI3K-Akt signaling pathway; Natural killer cell mediated cytotoxicity; TNF signaling pathway
